Pyruvate fermentation to lactate in Gordonia aichiensis NBRC 108223

Class: Fermentation. Proteins placed by automatic annotation (unreviewed entries).

Sub-pathway: (S)-lactate from pyruvate
Step 1 of 1: L-lactate dehydrogenase (EC 1.1.1.27). Genes: ldh (GOACH_03_01030, L7KGM7)
  (S)-lactate + NAD(+) = pyruvate + NADH + H(+) [RHEA:23444]
